Pyrroloquinoline quinone biosynthesis in Ectopseudomonas guguanensis

Class: Cofactor biosynthesis. Proteins placed by automatic annotation (unreviewed entries).

Member: pyrroloquinoline-quinone synthase (EC 1.3.3.11). Genes: pqqC (SAMN05216213_10693, A0A1H0VW00)
  6-(2-amino-2-carboxyethyl)-7,8-dioxo-1,2,3,4,7,8-hexahydroquinoline-2,4-dicarboxylate + 3 O2 = pyrroloquinoline quinone + 2 H2O2 + 2 H2O + H(+) [RHEA:10692]
Member: PqqA peptide cyclase (EC 1.21.98.4). Genes: pqqE (SAMN05216213_10690, A0A1H0VWV8)
  [PQQ precursor protein] + S-adenosyl-L-methionine = E-Y cross-linked-[PQQ precursor protein] + 5'-deoxyadenosine + L-methionine + H(+) [RHEA:56836]
Other members. Genes: pqqB (SAMN05216213_10694, A0A1H0VVY5), pqqD (SAMN05216213_10691, A0A1H0VWW9), SAMN05216213_106117 (A0A1H0VXU5)
